Purine metabolism - Pezoporus occidentalis (night parrot)
KEGG pathway pocc00230
Organism: Pezoporus occidentalis (night parrot) (Eukaryotes > Animals > Birds > Psittaciformes)
Genes are placed on KEGG's reference pathway by orthology. The organism may not use every step.
Only part of this genome's gene assignments is listed here.
Class: Metabolism > Nucleotide metabolism

[Adenine ribonucleotide biosynthesis, IMP => ADP,ATP (module M00049, complete in this genome)]
(1) IMP => N6-(1,2-Dicarboxyethyl)-AMP. GTP + IMP + L-Aspartate <=> GDP + Orthophosphate + N6-(1,2-Dicarboxyethyl)-AMP (R01135, EC 6.3.4.4). Catalysed by adenylosuccinate synthase: ADSS1 (134168418), ADSS2 (134173390).
(2) N6-(1,2-Dicarboxyethyl)-AMP => AMP. N6-(1,2-Dicarboxyethyl)-AMP <=> Fumarate + AMP (R01083, EC 4.3.2.2). Catalysed by adenylosuccinate lyase: ADSL (134164565).
(3) AMP <=> ADP. ATP + AMP <=> 2 ADP (R00127, EC 2.7.4.3). Catalysed by adenylate kinase: AK6 (134161220).
(4) ADP <=> ATP. Reaction R00331.

[De novo purine biosynthesis, PRPP + glutamine => IMP (module M00048, partly present)]
(1) 5-Phospho-alpha-D-ribose 1-diphosphate + L-Glutamine => 5-Phosphoribosylamine. 5-Phosphoribosylamine + Diphosphate + L-Glutamate <=> L-Glutamine + 5-Phospho-alpha-D-ribose 1-diphosphate + H2O (R01072, EC 2.4.2.14). Catalysed by amidophosphoribosyltransferase: PPAT (134155000).
(2) 5-Phosphoribosylamine => 5'-Phosphoribosylglycinamide. ATP + 5-Phosphoribosylamine + Glycine <=> ADP + Orthophosphate + 5'-Phosphoribosylglycinamide (R04144, EC 6.3.4.13). Catalysed by phosphoribosylamine--glycine ligase / phosphoribosylglycinamide formyltransferase / phosphoribosylformylglycinamidine cyclo-ligase: 134165439, GART (134165440).
(3) 5'-Phosphoribosylglycinamide => 5'-Phosphoribosyl-N-formylglycinamide. 10-Formyltetrahydrofolate + 5'-Phosphoribosylglycinamide <=> Tetrahydrofolate + 5'-Phosphoribosyl-N-formylglycinamide (R04325, EC 2.1.2.2). Catalysed by phosphoribosylamine--glycine ligase / phosphoribosylglycinamide formyltransferase / phosphoribosylformylglycinamidine cyclo-ligase: 134165439, GART.
(4) 5'-Phosphoribosyl-N-formylglycinamide => 2-(Formamido)-N1-(5'-phosphoribosyl)acetamidine. Reaction R04463.
(5) 2-(Formamido)-N1-(5'-phosphoribosyl)acetamidine => Aminoimidazole ribotide. ATP + 2-(Formamido)-N1-(5'-phosphoribosyl)acetamidine <=> ADP + Orthophosphate + Aminoimidazole ribotide (R04208, EC 6.3.3.1). Catalysed by phosphoribosylamine--glycine ligase / phosphoribosylglycinamide formyltransferase / phosphoribosylformylglycinamidine cyclo-ligase: 134165439, GART.
(6) Aminoimidazole ribotide => 5-Carboxyamino-1-(5-phospho-D-ribosyl)imidazole. Reaction R07404.
(7) 5-Carboxyamino-1-(5-phospho-D-ribosyl)imidazole <=> 1-(5-Phospho-D-ribosyl)-5-amino-4-imidazolecarboxylate. Reaction R07405.
(8) 1-(5-Phospho-D-ribosyl)-5-amino-4-imidazolecarboxylate <=> 1-(5'-Phosphoribosyl)-5-amino-4-(N-succinocarboxamide)-imidazole. Reaction R04591.
(9) 1-(5'-Phosphoribosyl)-5-amino-4-(N-succinocarboxamide)-imidazole <=> 1-(5'-Phosphoribosyl)-5-amino-4-imidazolecarboxamide. 1-(5'-Phosphoribosyl)-5-amino-4-(N-succinocarboxamide)-imidazole <=> Fumarate + 1-(5'-Phosphoribosyl)-5-amino-4-imidazolecarboxamide (R04559, EC 4.3.2.2). Catalysed by adenylosuccinate lyase: ADSL.
(10) 1-(5'-Phosphoribosyl)-5-amino-4-imidazolecarboxamide => 1-(5'-Phosphoribosyl)-5-formamido-4-imidazolecarboxamide. 10-Formyltetrahydrofolate + 1-(5'-Phosphoribosyl)-5-amino-4-imidazolecarboxamide <=> Tetrahydrofolate + 1-(5'-Phosphoribosyl)-5-formamido-4-imidazolecarboxamide (R04560, EC 2.1.2.3). Catalysed by phosphoribosylaminoimidazolecarboxamide formyltransferase / IMP cyclohydrolase: ATIC (134155827).
(11) 1-(5'-Phosphoribosyl)-5-formamido-4-imidazolecarboxamide <=> IMP. IMP + H2O <=> 1-(5'-Phosphoribosyl)-5-formamido-4-imidazolecarboxamide (R01127, EC 3.5.4.10). Catalysed by phosphoribosylaminoimidazolecarboxamide formyltransferase / IMP cyclohydrolase: ATIC.

[Adenine ribonucleotide degradation, AMP => Urate (module M00958, partly present)]
(1) AMP => IMP. Reaction R00181.
(2) IMP => Inosine. IMP + H2O <=> Inosine + Orthophosphate (R01126, EC 3.1.3.5). Catalysed by 5'-nucleotidase: 134155051, NT5C2 (134155087), NT5C1B (134157458), 134158957, NT5M (134163807), NT5C1A (134169974), NT5C (134174591).
(3) From the substrate of step 1: AMP => Adenosine. AMP + H2O <=> Adenosine + Orthophosphate (R00183, EC 3.1.3.5). Catalysed by 5'-nucleotidase: 134155051, NT5C2, NT5C1B, 134158957, NT5M, NT5C1A, NT5C.
(4) Adenosine => Inosine. Adenosine + H2O <=> Inosine + Ammonia (R01560, EC 3.5.4.4). Catalysed by adenosine deaminase: ADA (134175867).
(5) Inosine <=> Hypoxanthine. Reaction R01863.
(6) Hypoxanthine => Xanthine. Hypoxanthine + NAD+ + H2O <=> Xanthine + NADH + H+ (R01768, EC 1.17.1.4). Catalysed by xanthine dehydrogenase/oxidase: XDH (134157161). Alternatively: Hypoxanthine + Oxygen + H2O <=> Xanthine + Hydrogen peroxide (R01769, EC 1.17.3.2). Catalysed by xanthine dehydrogenase/oxidase: XDH.
(7) Xanthine => Urate. Xanthine + NAD+ + H2O <=> Urate + NADH + H+ (R02103, EC 1.17.1.4). Catalysed by xanthine dehydrogenase/oxidase: XDH. Alternatively: Xanthine + H2O + Oxygen <=> Urate + Hydrogen peroxide (R02107, EC 1.17.3.2). Catalysed by xanthine dehydrogenase/oxidase: XDH.

[Guanine ribonucleotide degradation, GMP => Urate (module M00959, partly present)]
(1) GMP => Guanosine. GMP + H2O <=> Guanosine + Orthophosphate (R01227, EC 3.1.3.5). Catalysed by 5'-nucleotidase: 134155051, NT5C2, NT5C1B, 134158957, NT5M, NT5C1A, NT5C.
(2) Guanosine <=> Guanine. Reaction R02147.
(3) Guanine => Xanthine. Guanine + H2O <=> Xanthine + Ammonia (R01676, EC 3.5.4.3). Catalysed by guanine deaminase: GDA (134175431).
(4) Xanthine => Urate. Reaction R02103 (XDH), as in step 7 of module M00958. Alternatively: Reaction R02107 (XDH), as in step 7 of module M00958.

[Further reactions]
Xanthosine 5'-phosphate => GMP. ATP + Xanthosine 5'-phosphate + Ammonia <=> AMP + Diphosphate + GMP (R01230, EC 6.3.5.2). Catalysed by GMP synthase (glutamine-hydrolysing): GMPS (134155741).
Xanthosine 5'-phosphate => GMP. ATP + Xanthosine 5'-phosphate + L-Glutamine + H2O <=> AMP + Diphosphate + GMP + L-Glutamate (R01231, EC 6.3.5.2). Catalysed by GMP synthase (glutamine-hydrolysing): GMPS.
D-Ribose 5-phosphate => 5-Phospho-alpha-D-ribose 1-diphosphate. ATP + D-Ribose 5-phosphate <=> AMP + 5-Phospho-alpha-D-ribose 1-diphosphate (R01049, EC 2.7.6.1). Catalysed by ribose-phosphate pyrophosphokinase: PRPS2 (134156045), PRPS1 (134175028).
1-(5'-Phosphoribosyl)-5-amino-4-imidazolecarboxamide <=> 5-Amino-4-imidazolecarboxyamide. 1-(5'-Phosphoribosyl)-5-amino-4-imidazolecarboxamide + Diphosphate <=> 5-Amino-4-imidazolecarboxyamide + 5-Phospho-alpha-D-ribose 1-diphosphate (R04378, EC 2.4.2.7). Catalysed by adenine phosphoribosyltransferase: APRT (134166228).
Hypoxanthine => IMP. IMP + Diphosphate <=> Hypoxanthine + 5-Phospho-alpha-D-ribose 1-diphosphate (R01132, EC 2.4.2.8). Catalysed by hypoxanthine phosphoribosyltransferase: HPRT1 (134160615), 134163441.
Deoxyadenosine => dAMP. ATP + Deoxyadenosine <=> ADP + dAMP (R02089, EC 2.7.1.76). Catalysed by deoxycitidine/deoxyadenosine/deoxyguanosine kinase: DCK (134161382).
dAMP <=> dADP. ATP + dAMP <=> ADP + dADP (R01547, EC 2.7.4.3). Catalysed by adenylate kinase: AK6.
dAMP <=> Deoxyadenosine. dAMP + H2O <=> Deoxyadenosine + Orthophosphate (R02088, EC 3.1.3.5, 3.1.3.89). Catalysed by 5'-nucleotidase: 134155051, NT5C2, NT5C1B, 134158957, NT5M, NT5C1A, NT5C; 5'-deoxynucleotidase: HDDC2 (134170708).
Deoxyadenosine => Deoxyinosine. Deoxyadenosine + H2O <=> Deoxyinosine + Ammonia (R02556, EC 3.5.4.4). Catalysed by adenosine deaminase: ADA.
Adenine => 8-Hydroxyadenine. Adenine + NAD+ + H2O <=> 8-Hydroxyadenine + NADH + H+ (R12987, EC 1.17.1.4). Catalysed by xanthine dehydrogenase/oxidase: XDH.
8-Hydroxyadenine => 2,8-Dihydroxyadenine. 8-Hydroxyadenine + NAD+ + H2O <=> 2,8-Dihydroxyadenine + NADH + H+ (R12988, EC 1.17.1.4). Catalysed by xanthine dehydrogenase/oxidase: XDH.
8-Hydroxyadenine => 2,8-Dihydroxyadenine. 8-Hydroxyadenine + H2O + Oxygen <=> 2,8-Dihydroxyadenine + Hydrogen peroxide (R12990, EC 1.17.3.2). Catalysed by xanthine dehydrogenase/oxidase: XDH.
Adenine => 8-Hydroxyadenine. Adenine + H2O + Oxygen <=> 8-Hydroxyadenine + Hydrogen peroxide (R12989, EC 1.17.3.2). Catalysed by xanthine dehydrogenase/oxidase: XDH.
AMP <=> Adenine. AMP + Diphosphate <=> Adenine + 5-Phospho-alpha-D-ribose 1-diphosphate (R00190, EC 2.4.2.7). Catalysed by adenine phosphoribosyltransferase: APRT.
Adenosine <=> AMP. ATP + Adenosine <=> ADP + AMP (R00185, EC 2.7.1.20). Catalysed by adenosine kinase: ADK (134174566).
Xanthine => Xanthosine 5'-phosphate. Xanthosine 5'-phosphate + Diphosphate <=> Xanthine + 5-Phospho-alpha-D-ribose 1-diphosphate (R02142, EC 2.4.2.8). Catalysed by hypoxanthine phosphoribosyltransferase: HPRT1, 134163441.
Xanthosine 5'-phosphate => Xanthosine. Xanthosine 5'-phosphate + H2O <=> Xanthosine + Orthophosphate (R02719, EC 3.1.3.5). Catalysed by 5'-nucleotidase: 134155051, NT5C2, NT5C1B, 134158957, NT5M, NT5C1A, NT5C.
ADP => AMP. ADP + H2O <=> AMP + Orthophosphate (R00122, EC 3.6.1.5). Catalysed by apyrase: ENTPD1 (134159448), 134162357, ENTPD8 (134162358), ENTPD3 (134162907).
ADP => dADP. dADP + Thioredoxin disulfide + H2O <=> Thioredoxin + ADP (R02017, EC 1.17.4.1). Catalysed by ribonucleoside-diphosphate reductase subunit M1: RRM1 (134167037); ribonucleoside-diphosphate reductase subunit M2: RRM2B (134167985), RRM2 (134171905).
P1,P4-Bis(5'-adenosyl)tetraphosphate => ATP. P1,P4-Bis(5'-adenosyl)tetraphosphate + H2O <=> ATP + AMP (R00184, EC 3.6.1.17). Catalysed by bis(5'-nucleosidyl)-tetraphosphatase: NUDT2 (134164523).
ATP => ADP. ATP + H2O <=> ADP + Orthophosphate (R00086, EC 3.6.1.5). Catalysed by apyrase: ENTPD1, 134162357, ENTPD8, ENTPD3.
ATP => AMP. ATP + H2O <=> AMP + Diphosphate (R00087, EC 3.6.1.9). Catalysed by ectonucleotide pyrophosphatase/phosphodiesterase family member 1/3: ENPP1 (134174518), ENPP3 (134174519).
ATP => 3',5'-Cyclic AMP. ATP <=> 3',5'-Cyclic AMP + Diphosphate (R00089, EC 4.6.1.1). Catalysed by adenylate cyclase 1: ADCY1 (134167098); adenylate cyclase 2: ADCY2 (134159671); adenylate cyclase 3: ADCY3 (134163599); adenylate cyclase 5: ADCY5 (134157762); adenylate cyclase 6: ADCY6 (134169781); adenylate cyclase 7: ADCY7 (134164880); adenylate cyclase 8: ADCY8 (134167877); adenylate cyclase 9: ADCY9 (134172437).
3',5'-Cyclic AMP => AMP. 3',5'-Cyclic AMP + H2O <=> AMP (R00191, EC 3.1.4.17, 3.1.4.53). Catalysed by cAMP-specific phosphodiesterase 4: 134159025, PDE4B (134166621), PDE4C (134168153); dual 3',5'-cyclic-AMP and -GMP phosphodiesterase 11: PDE11A (134169121); calcium/calmodulin-dependent 3',5'-cyclic nucleotide phosphodiesterase: PDE1C (134167161), PDE1B (134173324), PDE1A (134175150); cGMP-dependent 3',5'-cyclic phosphodiesterase: PDE2A (134171524); high affinity cAMP-specific 3',5'-cyclic phosphodiesterase 7: PDE7A (134171243), PDE7B (134174542); high affinity cAMP-specific and IBMX-insensitive 3',5'-cyclic phosphodiesterase 8: PDE8B (134160422), PDE8A (134169159); cAMP and cAMP-inhibited cGMP 3',5'-cyclic phosphodiesterase 10: PDE10A (134175645).
GMP => IMP. IMP + Ammonia + NADP+ <=> GMP + NADPH + H+ (R01134, EC 1.7.1.7). Catalysed by GMP reductase: GMPR (134163260).
Guanine => GMP. GMP + Diphosphate <=> Guanine + 5-Phospho-alpha-D-ribose 1-diphosphate (R01229, EC 2.4.2.8). Catalysed by hypoxanthine phosphoribosyltransferase: HPRT1, 134163441.
GDP => GMP. GDP + H2O <=> GMP + Orthophosphate (R00328, EC 3.6.1.5, 3.6.1.6). Catalysed by apyrase: ENTPD1, 134162357, ENTPD8, ENTPD3; ectonucleoside triphosphate diphosphohydrolase 5/6: ENTPD6 (134157277), ENTPD5 (134166403); soluble calcium-activated nucleotidase 1: CANT1 (134166607); ectonucleoside triphosphate diphosphohydrolase 4: ENTPD4 (134162784).
GDP => dGDP. dGDP + Thioredoxin disulfide + H2O <=> GDP + Thioredoxin (R02019, EC 1.17.4.1). Catalysed by ribonucleoside-diphosphate reductase subunit M1: RRM1; ribonucleoside-diphosphate reductase subunit M2: RRM2B, RRM2.
dGMP <=> Deoxyguanosine. dGMP + H2O <=> Deoxyguanosine + Orthophosphate (R01968, EC 3.1.3.5, 3.1.3.89). Catalysed by 5'-nucleotidase: 134155051, NT5C2, NT5C1B, 134158957, NT5M, NT5C1A, NT5C; 5'-deoxynucleotidase: HDDC2.
Deoxyguanosine <=> dGMP. ATP + Deoxyguanosine <=> ADP + dGMP (R01967, EC 2.7.1.113). Catalysed by deoxycitidine/deoxyadenosine/deoxyguanosine kinase: DCK.
N6-Succino-2-amino-2'-deoxyadenylate => dZMP. N6-Succino-2-amino-2'-deoxyadenylate <=> dZMP + Fumarate (R12851, EC 4.3.2.2). Catalysed by adenylosuccinate lyase: ADSL.
GTP => GDP. GTP + H2O <=> GDP + Orthophosphate (R00335, EC 3.6.1.5). Catalysed by apyrase: ENTPD1, 134162357, ENTPD8, ENTPD3.
GTP => GMP. GTP + H2O <=> GMP + Diphosphate (R00426, EC 3.6.1.9). Catalysed by ectonucleotide pyrophosphatase/phosphodiesterase family member 1/3: ENPP1, ENPP3.
GTP => 3',5'-Cyclic GMP. GTP <=> 3',5'-Cyclic GMP + Diphosphate (R00434, EC 4.6.1.1, 4.6.1.2). Catalysed by adenylate cyclase 1: ADCY1; adenylate cyclase 2: ADCY2; adenylate cyclase 3: ADCY3; adenylate cyclase 5: ADCY5; adenylate cyclase 6: ADCY6; adenylate cyclase 7: ADCY7; adenylate cyclase 8: ADCY8; adenylate cyclase 9: ADCY9; guanylate cyclase soluble subunit alpha: GUCY1A1 (134155593), GUCY1A2 (134161962); guanylate cyclase soluble subunit beta: GUCY1B1 (134157094), 134174188; heat-stable enterotoxin receptor: GUCY2C (134166486).
3',5'-Cyclic GMP => GMP. 3',5'-Cyclic GMP + H2O <=> GMP (R01234, EC 3.1.4.17, 3.1.4.35). Catalysed by dual 3',5'-cyclic-AMP and -GMP phosphodiesterase 11: PDE11A; calcium/calmodulin-dependent 3',5'-cyclic nucleotide phosphodiesterase: PDE1C, PDE1B, PDE1A; rod cGMP-specific 3',5'-cyclic phosphodiesterase subunit beta: PDE6B (134159125); cone cGMP-specific 3',5'-cyclic phosphodiesterase subunit alpha': PDE6C (134164063); retinal rod rhodopsin-sensitive cGMP 3',5'-cyclic phosphodiesterase subunit delta: PDE6D (134168878); retinal rod rhodopsin-sensitive cGMP 3',5'-cyclic phosphodiesterase subunit gamma: PDE6G (134162698); retinal cone rhodopsin-sensitive cGMP 3',5'-cyclic phosphodiesterase subunit gamma: PDE6H (134161287); high affinity cGMP-specific 3',5'-cyclic phosphodiesterase 9: PDE9A (134155368); cGMP-specific 3',5'-cyclic phosphodiesterase: PDE5A (134168170); cGMP-dependent 3',5'-cyclic phosphodiesterase: PDE2A; cAMP and cAMP-inhibited cGMP 3',5'-cyclic phosphodiesterase 10: PDE10A.
GTP => P1,P4-Bis(5'-guanosyl) tetraphosphate. P1,P4-Bis(5'-guanosyl) tetraphosphate + H2O <=> GTP + GMP (R01232, EC 3.6.1.17). Catalysed by bis(5'-nucleosidyl)-tetraphosphatase: NUDT2.
P1,P3-Bis(5'-adenosyl) triphosphate => ADP. P1,P3-Bis(5'-adenosyl) triphosphate + H2O <=> ADP + AMP (R00187, EC 3.6.1.29). Catalysed by bis(5'-adenosyl)-triphosphatase: FHIT (134169551); ectonucleotide pyrophosphatase/phosphodiesterase family member 4: ENPP4 (134173955).
ITP => IDP. ITP + H2O <=> IDP + Orthophosphate (R00719, EC 3.6.1.5). Catalysed by apyrase: ENTPD1, 134162357, ENTPD8, ENTPD3.
IDP => IMP. IDP + H2O <=> IMP + Orthophosphate (R00961, EC 3.6.1.5, 3.6.1.6). Catalysed by apyrase: ENTPD1, 134162357, ENTPD8, ENTPD3; ectonucleoside triphosphate diphosphohydrolase 5/6: ENTPD6, ENTPD5; soluble calcium-activated nucleotidase 1: CANT1; ectonucleoside triphosphate diphosphohydrolase 4: ENTPD4.
ADP-ribose => D-Ribose 5-phosphate. ADP-ribose + H2O <=> AMP + D-Ribose 5-phosphate (R01054, EC 3.6.1.13, 3.6.1.53). Catalysed by manganese-dependent ADP-ribose/CDP-alcohol diphosphatase: ADPRM (134159540); ADP-ribose diphosphatase / 8-oxo-dGDP phosphatase / ADP-D-ribose pyrophosphorylase: NUDT5 (134170495); ADP-ribose diphosphatase: NUDT9 (134155540).
alpha-D-Ribose 1-phosphate <=> D-Ribose 5-phosphate (R01057, EC 5.4.2.2). Catalysed by phosphoglucomutase: PGM1 (134163036).
P1,P4-Bis(5'-xanthosyl) tetraphosphate => XTP. P1,P4-Bis(5'-xanthosyl) tetraphosphate + H2O <=> XTP + Xanthosine 5'-phosphate (R02805, EC 3.6.1.17). Catalysed by bis(5'-nucleosidyl)-tetraphosphatase: NUDT2.

[Modules complete in this genome]
Adenine ribonucleotide biosynthesis, IMP => ADP,ATP (M00049)
PRPP biosynthesis, ribose-5P => PRPP (M00005)
